# Viral life cycle - HIV-1 - Plasmodium reichenowi
KEGG pathway prei03250
Organism: Plasmodium reichenowi (Eukaryotes > Protists > Alveolates > Apicomplexans)
The steps and any description are KEGG's general ones. This genome's genes are matched to them by orthology.
Class: Genetic Information Processing > Information processing in viruses

Interactions and regulation (reference wiring, genes placed by orthology)
  Key: -> activation, -| inhibition, => induced expression, =| repressed expression, --- binding, -+- dissociation, ..> indirect effect, -/- lost interaction, ... state change.
  PRSY57_1116100 [RAN] --- PRSY57_0302200 [XPO1]

Genes
  PRSY57_1238200: HD superfamily phosphohydrolase protein [K22544; EC 3.1.5.-]
  PRSY57_0822600: histone acetyltransferase GCN5 [K06062; EC 2.3.1.48]
  PRSY57_1029300: transcription elongation factor SPT4, putative [K15171]
  PRSY57_0609600: transcription elongation factor SPT5, putative [K15172]
  PRSY57_0302200: exportin-1, putative [K14290]
  PRSY57_1116100: GTP-binding nuclear protein RAN/TC4, putative [K07936]
  PRSY57_1242900: vacuolar-sorting protein SNF7, putative [K12194]
  PRSY57_1456800: vacuolar protein sorting-associated protein 4, putative [K12196]
